MapMan bin: Cytoskeleton organisation > microtubular network > Kinesin microtubule-based motor protein activities > motor protein (Kinesin-10)
Species: Punica granatum
Database: MapMan bin assignment (PLAZA 5.0)
Identifier: 20.1.3.9
Parent bin: Cytoskeleton organisation > microtubular network > Kinesin microtubule-based motor protein activities

Genes assigned to this bin (3):
- PGR004G1142
- PGR142G1655
- PGR004G0291
